NAD(+) biosynthesis in Sphingomonas rhizophila

Class: Cofactor biosynthesis. Proteins placed by automatic annotation (unreviewed entries).

Sub-pathway: iminoaspartate from L-aspartate (oxidase route)
Step 1 of 1: L-aspartate oxidase (EC 1.4.3.16). Genes: nadB (H9L12_11440, A0A7G9SAG3)
  L-aspartate + O2 = iminosuccinate + H2O2 [RHEA:25876]

Sub-pathway: quinolinate from iminoaspartate
Step 1 of 1: quinolinate synthase (EC 2.5.1.72). Genes: nadA (H9L12_07735, A0A7G9S8S7)
  iminosuccinate + dihydroxyacetone phosphate = quinolinate + phosphate + 2 H2O + H(+) [RHEA:25888]

Sub-pathway: nicotinate D-ribonucleotide from quinolinate
Step 1 of 1: nicotinate-nucleotide diphosphorylase (carboxylating) (EC 2.4.2.19). Genes: nadC (H9L12_07305, A0A7G9S8L0)
  nicotinate beta-D-ribonucleotide + CO2 + diphosphate = quinolinate + 5-phospho-alpha-D-ribose 1-diphosphate + 2 H(+) [RHEA:12733]

Sub-pathway: deamido-NAD(+) from nicotinate D-ribonucleotide
Step 1 of 1: nicotinate-nucleotide adenylyltransferase (EC 2.7.7.18). Genes: nadD (H9L12_09575, A0A7G9S9M3)
  nicotinate beta-D-ribonucleotide + ATP + H(+) = deamido-NAD(+) + diphosphate [RHEA:22860]
